4 hydroxyphenylacetate catabolism in Lysinimicrobium subtropicum NBRC 109396
Subsystem of EMBL GEMs Lysinimicrobium subtropicum NBRC 109396, a genome-scale metabolic model of Lysinimicrobium subtropicum NBRC 109396. It holds 6 reactions and 1 gene.
The model file names no subsystems; reactions are grouped by the subsystem or pathway that their identifiers have in BiGG, VMH, KEGG or MetaCyc, so a group may be only a fragment of its pathway.

reaction | equation | compartment | EC | gene rule | PMID
4HOXPACMOF: 4 hydroxyphenylacetate 3 monooxygenase FADH2 | FADH2 + O2 + 4-Hydroxyphenylacetate → FAD + H2O + 3-4-Dihydroxyphenylacetate | cytosol | 1.14.14.9 | - | -
DHPDO: 3 4 dihydroxyphenylacetate 2 3 dioxygenase | O2 + 3-4-Dihydroxyphenylacetate → H+ + 2-Hydroxy-5-carboxymethylmuconate-Semialdehyde | cytosol | 1.13.11.15 | - | -
CMHMI: 5 carboxymethyl 2 hydroxymuconate delta isomerase | 5-Carboxymethyl-2-hydroxymuconate → 5-Carboxy-2-oxohept-3-enedioate | cytosol | 5.3.3.10 | - | -
OPTCCL: 5 carboxy 2 oxohept 3 enedioate decarboxylation | H+ + 5-Carboxy-2-oxohept-3-enedioate → CO2 + 2-Hydroxyhepta-2-4-dienedioate | cytosol | - | WP_062304017.1 | -
2HH24DDH: 2hh24dd hydratase | H2O + 2-Hydroxyhepta-2-4-dienedioate → 4-Hydroxy-2-ketopimelate | cytosol | - | - | -
4H2KPILY: 4h2kpi Lyase | 4-Hydroxy-2-ketopimelate → Pyruvate + Succinic semialdehyde | cytosol | 4.1.2.52 | - | -